ABC transporters - Sulfitobacter rhodophyticola
KEGG pathway srhd02010
Organism: Sulfitobacter rhodophyticola (Prokaryotes > Bacteria > Alphaproteobacteria > Sulfitobacter)
The steps and any description are KEGG's general ones. This genome's genes are matched to them by orthology.
Only part of this genome's gene assignments is listed here.
Class: Environmental Information Processing > Membrane transport

Interactions and regulation (reference wiring, genes placed by orthology)
* Orthophosphate is linked to pstB (relation type not given).
* Orthophosphoric monoester is linked to phnC (relation type not given).
* Lipopolysaccharide is linked to lptB (relation type not given).
* Heme is linked to ccmB (relation type not given).
* D-Xylose is linked to xylF (relation type not given).

Genes
* pstB (AB4X18_04605): phosphate ABC transporter ATP-binding protein PstB [K02036; EC 7.3.2.1]
* phnC (AB4X18_02835): phosphonate transport system ATP-binding protein [K02041; EC 7.3.2.2]
* ccmB (AB4X18_08820): heme exporter protein B [K02194]
* lptB (AB4X18_14620): lipopolysaccharide export system ATP-binding protein [K06861; EC 7.5.2.5]
* xylF (AB4X18_09970): D-xylose transport system substrate-binding protein [K10543]
